L-phenylalanine biosynthesis in Antrihabitans stalactiti

Class: Amino-acid biosynthesis. Proteins placed by automatic annotation (unreviewed entries).

Sub-pathway: phenylpyruvate from prephenate
Step 1 of 1: prephenate dehydratase (EC 4.2.1.51). Genes: pheA (FGL95_09160, A0A848KA30)
  prephenate + H(+) = 3-phenylpyruvate + CO2 + H2O [RHEA:21648]
